A KEGG organism pathway
Organism: Streptomyces noursei ZPM (Prokaryotes > Bacteria > Actinomycetota > Streptomyces)
Genes are placed on KEGG's reference pathway by orthology. The organism may not use every step.

Reaction sequence 1:
Step 1: Nitrate => Nitrite. Nitrite + Acceptor + H2O <=> Nitrate + Reduced acceptor (R00798, EC 1.7.99.-). Catalysed by assimilatory nitrate reductase electron transfer subunit: SAZ_16120; nitrate reductase / nitrite oxidoreductase, alpha subunit: narZ (SAZ_41085); nitrate reductase / nitrite oxidoreductase, beta subunit: narY (SAZ_41080); assimilatory nitrate reductase catalytic subunit: SAZ_16020; nitrate reductase gamma subunit: SAZ_41070. Alternatively: Nitrate + Hydroquinone <=> Nitrite + Quinone + H2O (R09497, EC 1.7.5.1). Catalysed by nitrate reductase / nitrite oxidoreductase, alpha subunit: narZ; nitrate reductase / nitrite oxidoreductase, beta subunit: narY; nitrate reductase gamma subunit: SAZ_41070.
Step 2: Nitrite => Ammonia. Ammonia + 3 NAD+ + 2 H2O <=> Nitrite + 3 NADH + 3 H+ (R00787, EC 1.7.1.15). Catalysed by nitrite reductase (NADH) large subunit: SAZ_16125; nitrite reductase (NADH) small subunit: SAZ_16130.

Further reactions:
- Ammonia => L-Glutamine. ATP + L-Glutamate + Ammonia <=> ADP + Orthophosphate + L-Glutamine (R00253, EC 6.3.1.2). Catalysed by glutamine synthetase: SAZ_10980, SAZ_14725, SAZ_14755, SAZ_14990, SAZ_35465.
- L-Glutamate <=> Ammonia. L-Glutamate + NAD+ + H2O <=> 2-Oxoglutarate + Ammonia + NADH + H+ (R00243, EC 1.4.1.2, 1.4.1.3). Catalysed by glutamate dehydrogenase (NAD(P)+): SAZ_03830, SAZ_31120; glutamate dehydrogenase: SAZ_18265.
- L-Glutamate <=> Ammonia. L-Glutamate + NADP+ + H2O <=> 2-Oxoglutarate + Ammonia + NADPH + H+ (R00248, EC 1.4.1.13, 1.4.1.3, 1.4.1.4). Catalysed by glutamate dehydrogenase (NAD(P)+): SAZ_03830, SAZ_31120; glutamate dehydrogenase (NADP+): SAZ_29665; glutamate synthase (NADPH) large chain: SAZ_13865; glutamate synthase (NADPH) small chain: gltD (SAZ_13860).
- L-Glutamine => L-Glutamate. 2 L-Glutamate + NADP+ <=> L-Glutamine + 2-Oxoglutarate + NADPH + H+ (R00114, EC 1.4.1.13). Catalysed by glutamate synthase (NADPH) large chain: SAZ_13865; glutamate synthase (NADPH) small chain: gltD.
- CO2 => HCO3-. HCO3- + H+ <=> CO2 + H2O (R10092, EC 4.2.1.1). Catalysed by carbonic anhydrase: SAZ_03150, SAZ_04475, SAZ_05650, SAZ_05960, SAZ_08040, SAZ_14195, SAZ_24045, SAZ_39195, SAZ_41090, SAZ_41440.
- HCO3- + Cyanate => Carbamate. Cyanate + H+ + HCO3- <=> CO2 + Carbamate (R03546, EC 4.2.1.104). Catalysed by cyanate lyase: SAZ_03145.
- 2-Nitropropane => Nitrite. Ethylnitronate + Oxygen + Reduced FMN <=> Acetaldehyde + Nitrite + FMN + H2O (R00025, EC 1.13.12.16). Catalysed by nitronate monooxygenase: SAZ_16440, SAZ_39780.

Other genes on the map:
- SAZ_18090: major facilitator transporter [K02575]

Compounds on the reference map, across all species:
Oxygen; CO2; Ammonia; L-Glutamate; Formate; L-Glutamine; Nitrite; Carbamoyl phosphate; Hydroxylamine; Nitrate; HCO3-; Formamide; Nitric oxide; Nitrogen; Nitrile; Nitrous oxide; Cyanate; Carbamate; Hydrazine; Nitroalkane

This pathway is Nitrogen metabolism - Streptomyces noursei ZPM.
KEGG pathway sall00910
Class: Metabolism > Energy metabolism

The biological process of the nitrogen cycle is a complex interplay among many microorganisms catalyzing different reactions, where nitrogen is found in various oxidation states ranging from +5 in nitrate to -3 in ammonia. The core nitrogen cycle involves four reduction pathways and two oxidation pathways. Nitrogen fixation is the process of reducing atmospheric molecular nitrogen to ammonia, a biologically useful reduced form incorporated into amino acids and other vital compounds. The ability of fixing atmospheric nitrogen by the nitrogenase enzyme complex is present in restricted prokaryotes (diazotrophs). The other reduction pathways are assimilatory nitrate reduction and dissimilatory nitrate reduction both for conversion to ammonia, and denitrification. Denitrification is a respiration in which nitrate or nitrite is reduced as a terminal electron acceptor under low oxygen or anoxic conditions, producing gaseous nitrogen compounds (N2, NO and N2O) to the atmosphere. The two oxidation pathways are nitrification and anaerobic ammonium oxidation (anammox). Nitrification is the oxidation of ammonia (NH3) with oxygen into nitrite followed by the oxidation of nitrite into nitrate. The first step is performed by ammonia-oxidizing microorganisms (e.g., Nitrosomonas and Nitrosococcus) and the second step by nitrite-oxidizing microorganisms (e.g., Nitrobacter). Anammox is a biochemical process of oxidizing ammonium (NH4+) into dinitrogen gas (N2) using nitrite as an electron acceptor. It occurs in the anammoxosome, a membrane bound compartment inside the cytoplasm, of anammox bacteria (e.g., Planctomycetes).

Modules complete in this genome:
- Dissimilatory nitrate reduction, nitrate => ammonia (M00530)

Related pathways:
- Arginine biosynthesis; Alanine, aspartate and glutamate metabolism; Cyanoamino acid metabolism; Glyoxylate and dicarboxylate metabolism; Methane metabolism; Other carbon fixation pathways
